Virion - Hepatitis viruses - Miniopterus natalensis (Natal long-fingered bat)
KEGG pathway mna03272
Organism: Miniopterus natalensis (Natal long-fingered bat) (Eukaryotes > Animals > Mammals > Chiroptera)
Projected from a reference pathway through KEGG orthologs, so not all of it need apply to this organism.
Class: Genetic Information Processing > Information processing in viruses

## Genes
* DPP4 (107524885): dipeptidyl peptidase 4 [K01278; EC 3.4.14.5]
* EGFR (107525996): epidermal growth factor receptor isoform X1 [K04361; EC 2.7.10.1]
* CLDN15 (107526510): claudin-15 [K06087]
* CLDN3 (107526582): claudin-3 [K06087]
* CLDN4 (107526583): claudin-4 isoform X1 [K06087]
* CLDN1 (107527299): claudin-1 [K06087]
* CLDN16 (107527366): claudin-16 [K06087]
* CLDN20 (107527824): claudin-20 [K06087]
* CLDN11 (107529521): claudin-11 [K06087]
* CLDN5 (107530497): claudin-5 [K06087]
* CLDN19 (107531162): claudin-19 [K06087]
* CLDN25 (107531292): LOW QUALITY PROTEIN: putative claudin-25 [K06087]
* CLDN2 (107532131): claudin-2 [K06087]
* CLDN34 (107533012): claudin-34 [K06087]
* CLDN6 (107535846): claudin-6 [K06087]
* CLDN9 (107535847): claudin-9 [K06087]
* CLDN17 (107539888): claudin-17 [K06087]
* CLDN22 (107541283): claudin-22-like [K06087]
* 107541286: putative claudin-24 [K06087]
* 107541287: claudin-22-like [K06087]
* CLDN12 (107541738): claudin-12 [K06087]
* CLDN14 (107543691): claudin-14 [K06087]
* CLDN7 (107544613): claudin-7 [K06087]
* CLDN10 (107545903): claudin-10 isoform X1 [K06087]
* CLDN18 (107546080): claudin-18 isoform X1 [K06087]
* OCLN (107537805): occludin [K06088]
* HSPG2 (107538321): basement membrane-specific heparan sulfate proteoglycan core protein [K06255]
* CD9 (107544105): CD9 antigen [K06460]
* CD63 (107538220): CD63 antigen [K06497]
* CD81 (107539906): CD81 antigen [K06508]
* LAMP1 (107536957): lysosome-associated membrane glycoprotein 1 [K06528]
* LAMP2 (107537931): lysosome-associated membrane glycoprotein 2 isoform X1 [K06528]
* EPCAM (107544285): epithelial cell adhesion molecule [K06737]
* TSG101 (107542193): tumor susceptibility gene 101 protein isoform X1 [K12183]
* CHMP4B (107527806): charged multivesicular body protein 4b [K12194]
* CHMP4A (107531726): charged multivesicular body protein 4a [K12194]
* VPS4A (107527901): vacuolar protein sorting-associated protein 4A isoform X1 [K12196]
* VPS4B (107545445): vacuolar protein sorting-associated protein 4B isoform X1 [K12196]
* 107531134: charged multivesicular body protein 1b-2 isoform X1 [K12197]
* CHMP1B (107533995): charged multivesicular body protein 1b [K12197]
* CHMP1A (107536542): charged multivesicular body protein 1a [K12197]
* PDCD6IP (107526396): programmed cell death 6-interacting protein [K12200]
* LDLR (107533280): low-density lipoprotein receptor isoform X1 [K12473]
* SCARB1 (107529684): scavenger receptor class B member 1 [K13885]
* SLC10A1 (107545658): solute carrier family 10 (sodium/bile acid cotransporter), member 1 [K14341]
* CHMP7 (107536101): charged multivesicular body protein 7 [K15053]
* IST1 (107524203): IST1 homolog isoform X1 [K19476]
* TGOLN2 (107528617): trans-Golgi network integral membrane protein [K27870]
